Chromatin organisation > chromatin structure > DNA wrapping > histone (H2A)
Physcomitrium patens, MapMan bin assignment (PLAZA 5.0)

Identifier: 12.1.1.1
Parent bin: Chromatin organisation > chromatin structure > DNA wrapping

Genes assigned to this bin (13):
- LOC112287344 (histone H2A.6)
- LOC112281926 (putative histone H2A.2)
- Pp3c3_22170
- LOC112281951 (putative histone H2A variant 3)
- LOC112289187 (putative histone H2A variant 3)
- LOC112279980 (histone H2AX)
- LOC112288038 (histone H2AX)
- LOC112280550 (histone H2AX)
- LOC112282758 (histone H2A-III)
- LOC112281088 (histone H2AX)
- LOC112279281 (putative histone H2A variant 3)
- LOC112283354 (histone H2A-III)
- LOC112282757 (histone H2A-III)
